frontal lobe epilepsy
Mus musculus, Rat Genome Database disease ontology annotations

A focal epilepsy that is characterized by recurring seizures that affect one hemisphere of the brain.

Identifier: DOID:3331
Synonyms: anterior fronto-polar epilepsies; Anterior Fronto-Polar Epilepsy; Benign Frontal Childhood Epilepsy; cingulate epilepsies; Cingulate Epilepsy; Frontal Lobe Epilepsies
Parent terms: is a focal epilepsy
Child terms with annotated genes: autosomal dominant nocturnal frontal lobe epilepsy (20)
Evidence codes: ISO sequence orthology

Genes annotated directly (4):
- Kcnt1 (potassium channel, subfamily T, member 1): ISO from CTD PMID:23086396
- Chrnb2 (cholinergic receptor nicotinic beta 2 subunit): ISO from CTD PMID:14996991
- Chrna4 (cholinergic receptor, nicotinic, alpha polypeptide 4): ISO from CTD PMID:12823585
- Slc4a10 (solute carrier family 4, sodium bicarbonate cotransporter-like, member 10): ISO from CTD PMID:18413482

Further genes annotated to more specific terms (17):
Chrna2, Crh, Depdc5, Gabrg2, Kcnq2, Kctd13, Lgi1, Mtor, Nprl3, Oplah, Prima1, Scn1a, Slc6a1, Smarca2, Spag1, Tbc1d24, Tsc1
